L-threonine biosynthesis in Aquamicrobium aerolatum DSM 21857

Class: Amino-acid biosynthesis. Proteins placed by automatic annotation (unreviewed entries).

Sub-pathway: L-threonine from L-aspartate
Step 1 of 5: aspartate kinase (EC 2.7.2.4). Genes: SAMN03080618_03049 (A0A1I3RK23)
  L-aspartate + ATP = 4-phospho-L-aspartate + ADP [RHEA:23776]
Step 2 of 5: aspartate-semialdehyde dehydrogenase (EC 1.2.1.11). Genes: asd (SAMN03080618_00621, A0A1I3IRI3)
  L-aspartate 4-semialdehyde + phosphate + NADP(+) = 4-phospho-L-aspartate + NADPH + H(+) [RHEA:24284]
Step 4 of 5: homoserine kinase (EC 2.7.1.39). Genes: thrB (SAMN03080618_00292, A0A1I3HPA0)
  L-homoserine + ATP = O-phospho-L-homoserine + ADP + H(+) [RHEA:13985]
Step 5 of 5: threonine synthase (EC 4.2.3.1). Genes: SAMN03080618_00300 (A0A1I3HPS8)
  O-phospho-L-homoserine + H2O = L-threonine + phosphate [RHEA:10840]

Not placed at a step:
Other members. Genes: SAMN03080618_01385 (A0A1I3L5I5)
